Target: Wdr7
Organism: Mus musculus (translated from human by orthology)
Identifier: Q920I9
Protein name: WD repeat-containing protein 7

Regulation collected from pathway and interaction resources:
- Ar (Androgen receptor) regulates transcription of Wdr7 [HTRIdb; PMID 20610535]
- E2f4 (Transcription factor E2F4) regulates transcription of Wdr7 [HOCOMOCO, HTRIdb, JASPAR, PAZAR, DoRothEA confidence C; PMID 17531812]
- Foxp3 (Forkhead box protein P3) regulates transcription of Wdr7 [HTRIdb; PMID 20554955]